MapMan bin: Photosynthesis > photophosphorylation > ATP synthase complex > peripheral CF1 subcomplex
Species: Brachypodium distachyon
Database: MapMan bin assignment (PLAZA 5.0)
Identifier: 1.1.9.2
Parent bin: Photosynthesis > photophosphorylation > ATP synthase complex
Child terms with annotated genes: Photosynthesis > photophosphorylation > ATP synthase complex > peripheral CF1 subcomplex > subunit alpha (1); Photosynthesis > photophosphorylation > ATP synthase complex > peripheral CF1 subcomplex > subunit beta (4); Photosynthesis > photophosphorylation > ATP synthase complex > peripheral CF1 subcomplex > subunit gamma (1); Photosynthesis > photophosphorylation > ATP synthase complex > peripheral CF1 subcomplex > subunit delta (1); Photosynthesis > photophosphorylation > ATP synthase complex > peripheral CF1 subcomplex > subunit epsilon (5)

Photosynthesis > photophosphorylation > ATP synthase complex > peripheral CF1 subcomplex > subunit alpha (1):
Bradi1g39233

Photosynthesis > photophosphorylation > ATP synthase complex > peripheral CF1 subcomplex > subunit beta (4):
Bradi2g20977, atpB, Bradi3g27281, Bradi2g13089

Photosynthesis > photophosphorylation > ATP synthase complex > peripheral CF1 subcomplex > subunit gamma (1):
- LOC100824663 (ATP synthase subunit gamma, chloroplastic)

Photosynthesis > photophosphorylation > ATP synthase complex > peripheral CF1 subcomplex > subunit delta (1):
- LOC100828294 (ATP synthase delta chain, chloroplastic)

Photosynthesis > photophosphorylation > ATP synthase complex > peripheral CF1 subcomplex > subunit epsilon (5):
Bradi1g39203, Bradi3g27285, Bradi2g13091, Bradi2g20973, Bradi5g05675
